A KEGG organism pathway
Organism: Komagataeibacter nataicola (Prokaryotes > Bacteria > Alphaproteobacteria > Komagataeibacter)
Derived from the reference map by orthology, which does not show that the pathway is active here.

## Reactions
- Geranylgeranyl diphosphate => Prephytoene diphosphate. 2 Geranylgeranyl diphosphate <=> Diphosphate + Prephytoene diphosphate (R02065, EC 2.5.1.32). Catalysed by 15-cis-phytoene synthase: B0W47_12925.
- Prephytoene diphosphate => 15-cis-Phytoene. Prephytoene diphosphate <=> Diphosphate + 15-cis-Phytoene (R04218, EC 2.5.1.32). Catalysed by 15-cis-phytoene synthase: B0W47_12925.
- Prephytoene diphosphate => 15-cis-Phytoene. Prephytoene diphosphate <=> all-trans-Phytoene + Diphosphate (R07270, EC 2.5.1.32). Catalysed by 15-cis-phytoene synthase: B0W47_12925.

Name of this pathway: Carotenoid biosynthesis - Komagataeibacter nataicola
KEGG pathway kna00906
Class: Metabolism > Metabolism of terpenoids and polyketides
